Solanum_lycopersicum_SEED_model (samseaver/Plant_Metabolomics_Chapter): Sulfur metabolism
Organism: Solanum lycopersicum
4 reactions and 4 genes.
The model file names no subsystems; reactions are grouped by the subsystem or pathway that their identifiers have in BiGG, VMH, KEGG or MetaCyc, so a group may be only a fragment of its pathway.

- H2O + O2 + Sulfite => H2O2 + Sulfate + H+ in the peroxisome_0. Sulfite:oxygen oxidoreductase (EC 1.8.3.1), encoded by Solyc02g094120.2.1.
- 2 GSH + APS => AMP + H+ + Sulfite + Oxidized glutathione in the cytosol_0. AMP sulfite glutathione disulfide oxidoreductase adenosine 5 phosphosulfate forming (EC 1.8.4.9), encoded by Solyc02g080640.2.1 or Solyc02g032860.2.1 or Solyc03g031620.2.1.
- H2O + O2 + Sulfite => H2O2 + Sulfate + H+ in the cytosol_0. Sulfite:oxygen oxidoreductase (EC 1.8.3.1), encoded by Solyc02g094120.2.1.
- 2 GSH + APS => AMP + H+ + Sulfite + Oxidized glutathione in the stroma_0. AMP sulfite glutathione disulfide oxidoreductase adenosine 5 phosphosulfate forming d0 (EC 1.8.4.9), encoded by Solyc02g080640.2.1 or Solyc02g032860.2.1 or Solyc03g031620.2.1.

Genes: Solyc02g094120.2.1, Solyc02g080640.2.1, Solyc02g032860.2.1, Solyc03g031620.2.1